Ribosome - Solea solea (common sole) (part 1 of 6)
KEGG pathway ssoe03010
Organism: Solea solea (common sole) (Eukaryotes > Animals > Fishes > other Teleostei)
Derived from the reference map by orthology, which does not show that the pathway is active here.
Class: Genetic Information Processing > Translation

Genes:
* 131449859: 18S ribosomal RNA [K01979]
* 131449860: 18S ribosomal RNA [K01979]
* 131449868: 18S ribosomal RNA [K01979]
* 131449869: 18S ribosomal RNA [K01979]
* 131449876: 18S ribosomal RNA [K01979]
* 131449881: 18S ribosomal RNA [K01979]
* 131449882: 18S ribosomal RNA [K01979]
* 131449887: 18S ribosomal RNA [K01979]
* 131449888: 18S ribosomal RNA [K01979]
* 131449893: 18S ribosomal RNA [K01979]
* 131449895: 18S ribosomal RNA [K01979]
* 131449898: 18S ribosomal RNA [K01979]
* 131449903: 18S ribosomal RNA [K01979]
* 131449904: 18S ribosomal RNA [K01979]
* 131449906: 18S ribosomal RNA [K01979]
* 131449911: 18S ribosomal RNA [K01979]
* 131449912: 18S ribosomal RNA [K01979]
* 131449914: 18S ribosomal RNA [K01979]
* 131449917: 18S ribosomal RNA [K01979]
* 131449923: 18S ribosomal RNA [K01979]
* 131449924: 18S ribosomal RNA [K01979]
* 131449929: 18S ribosomal RNA [K01979]
* 131449937: 18S ribosomal RNA [K01979]
* 131449938: 18S ribosomal RNA [K01979]
* 131449943: 18S ribosomal RNA [K01979]
* 131449946: 18S ribosomal RNA [K01979]
* 131449952: 18S ribosomal RNA [K01979]
* 131449953: 18S ribosomal RNA [K01979]
* 131449955: 18S ribosomal RNA [K01979]
* 131449956: 18S ribosomal RNA [K01979]
* 131449965: 18S ribosomal RNA [K01979]
* 131449966: 18S ribosomal RNA [K01979]
* 131449974: 18S ribosomal RNA [K01979]
* 131449975: 18S ribosomal RNA [K01979]
* 131449976: 18S ribosomal RNA [K01979]
* 131449977: 18S ribosomal RNA [K01979]
* 131449978: 18S ribosomal RNA [K01979]
* 131449980: 18S ribosomal RNA [K01979]
* 131449981: 18S ribosomal RNA [K01979]
* 131449982: 18S ribosomal RNA [K01979]
* 131449983: 18S ribosomal RNA [K01979]
* 131449984: 18S ribosomal RNA [K01979]
* 131450000: 18S ribosomal RNA [K01979]
* 131450001: 18S ribosomal RNA [K01979]
* 131450006: 18S ribosomal RNA [K01979]
* 131450010: 18S ribosomal RNA [K01979]
* 131450013: 18S ribosomal RNA [K01979]
* 131450014: 18S ribosomal RNA [K01979]
* 131450023: 18S ribosomal RNA [K01979]
* 131450027: 18S ribosomal RNA [K01979]
* 131450028: 18S ribosomal RNA [K01979]
* 131450038: 18S ribosomal RNA [K01979]
* 131450039: 18S ribosomal RNA [K01979]
* 131450041: 18S ribosomal RNA [K01979]
* 131450046: 18S ribosomal RNA [K01979]
* 131450047: 18S ribosomal RNA [K01979]
* 131450052: 18S ribosomal RNA [K01979]
* 131450053: 18S ribosomal RNA [K01979]
* 131450056: 18S ribosomal RNA [K01979]
* 131450062: 18S ribosomal RNA [K01979]
* 131450063: 18S ribosomal RNA [K01979]
* 131451083: 18S ribosomal RNA [K01979]
* 131451084: 18S ribosomal RNA [K01979]
* 131451087: 18S ribosomal RNA [K01979]
* 131451093: 18S ribosomal RNA [K01979]
* 131451094: 18S ribosomal RNA [K01979]
* 131451098: 18S ribosomal RNA [K01979]
* 131451099: 18S ribosomal RNA [K01979]
* 131451103: 18S ribosomal RNA [K01979]
* 131451104: 18S ribosomal RNA [K01979]
* 131451107: 18S ribosomal RNA [K01979]
* 131451108: 18S ribosomal RNA [K01979]
* 131451116: 18S ribosomal RNA [K01979]
* 131451118: 18S ribosomal RNA [K01979]
* 131451123: 18S ribosomal RNA [K01979]
* 131451124: 18S ribosomal RNA [K01979]
* 131451126: 18S ribosomal RNA [K01979]
* 131451133: 18S ribosomal RNA [K01979]
* 131451134: 18S ribosomal RNA [K01979]
* 131451138: 18S ribosomal RNA [K01979]
* 131451139: 18S ribosomal RNA [K01979]
* 131451142: 18S ribosomal RNA [K01979]
* 131451148: 18S ribosomal RNA [K01979]
* 131451149: 18S ribosomal RNA [K01979]
* 131451152: 18S ribosomal RNA [K01979]
* 131451160: 18S ribosomal RNA [K01979]
* 131451161: 18S ribosomal RNA [K01979]
* 131451163: 18S ribosomal RNA [K01979]
* 131451169: 18S ribosomal RNA [K01979]
* 131451170: 18S ribosomal RNA [K01979]
* 131451214: 18S ribosomal RNA [K01979]
* 131451216: 18S ribosomal RNA [K01979]
* 131451220: 18S ribosomal RNA [K01979]
* 131451221: 18S ribosomal RNA [K01979]
* 131451225: 18S ribosomal RNA [K01979]
* 131451231: 18S ribosomal RNA [K01979]
* 131451232: 18S ribosomal RNA [K01979]
* 131451469: 18S ribosomal RNA [K01979]
* 131451475: 18S ribosomal RNA [K01979]
* 131451477: 18S ribosomal RNA [K01979]
* 131451479: 18S ribosomal RNA [K01979]
* 131451484: 18S ribosomal RNA [K01979]
* 131451485: 18S ribosomal RNA [K01979]
* 131451490: 18S ribosomal RNA [K01979]
* 131451491: 18S ribosomal RNA [K01979]
* 131451492: 18S ribosomal RNA [K01979]
* 131451494: 18S ribosomal RNA [K01979]
* 131451500: 18S ribosomal RNA [K01979]
* 131451501: 18S ribosomal RNA [K01979]
* 131451504: 18S ribosomal RNA [K01979]
* 131451510: 18S ribosomal RNA [K01979]
* 131451511: 18S ribosomal RNA [K01979]
* 131451519: 18S ribosomal RNA [K01979]
* 131451520: 18S ribosomal RNA [K01979]
* 131451524: 18S ribosomal RNA [K01979]
* 131451525: 18S ribosomal RNA [K01979]
* 131451528: 18S ribosomal RNA [K01979]
* 131451533: 18S ribosomal RNA [K01979]
* 131451535: 18S ribosomal RNA [K01979]
* 131451538: 18S ribosomal RNA [K01979]
* 131451539: 18S ribosomal RNA [K01979]
* 131451545: 18S ribosomal RNA [K01979]
* 131451546: 18S ribosomal RNA [K01979]
* 131451712: 18S ribosomal RNA [K01979]
* 131451716: 18S ribosomal RNA [K01979]
* 131451721: 18S ribosomal RNA [K01979]
* 131451722: 18S ribosomal RNA [K01979]
* 131451727: 18S ribosomal RNA [K01979]
* 131451733: 18S ribosomal RNA [K01979]
* 131451734: 18S ribosomal RNA [K01979]
* 131451738: 18S ribosomal RNA [K01979]
* 131451739: 18S ribosomal RNA [K01979]
* 131451744: 18S ribosomal RNA [K01979]
* 131452451: 18S ribosomal RNA [K01979]
* 131452452: 18S ribosomal RNA [K01979]
* 131452461: 18S ribosomal RNA [K01979]
* 131452467: 18S ribosomal RNA [K01979]
* 131452469: 18S ribosomal RNA [K01979]
* 131452474: 18S ribosomal RNA [K01979]
* 131452475: 18S ribosomal RNA [K01979]
* 131452675: 18S ribosomal RNA [K01979]
* 131452681: 18S ribosomal RNA [K01979]
* 131452682: 18S ribosomal RNA [K01979]
* 131453089: 18S ribosomal RNA [K01979]
* 131453092: 18S ribosomal RNA [K01979]
* 131453093: 18S ribosomal RNA [K01979]
* 131453100: 18S ribosomal RNA [K01979]
* 131453107: 18S ribosomal RNA [K01979]
* 131453108: 18S ribosomal RNA [K01979]
* 131453112: 18S ribosomal RNA [K01979]
* 131453113: 18S ribosomal RNA [K01979]
* 131453118: 18S ribosomal RNA [K01979]
* 131453119: 18S ribosomal RNA [K01979]
* 131453122: 18S ribosomal RNA [K01979]
* 131453128: 18S ribosomal RNA [K01979]
* 131453129: 18S ribosomal RNA [K01979]
* 131453134: 18S ribosomal RNA [K01979]
* 131453139: 18S ribosomal RNA [K01979]
* 131453140: 18S ribosomal RNA [K01979]
* 131453145: 18S ribosomal RNA [K01979]
* 131453149: 18S ribosomal RNA [K01979]
* 131453156: 18S ribosomal RNA [K01979]
* 131453157: 18S ribosomal RNA [K01979]
* 131453162: 18S ribosomal RNA [K01979]
* 131453163: 18S ribosomal RNA [K01979]
* 131453166: 18S ribosomal RNA [K01979]
* 131453167: 18S ribosomal RNA [K01979]
* 131453168: 18S ribosomal RNA [K01979]
* 131453169: 18S ribosomal RNA [K01979]
* 131453171: 18S ribosomal RNA [K01979]
* 131453181: 18S ribosomal RNA [K01979]
* 131453188: 18S ribosomal RNA [K01979]
* 131453189: 18S ribosomal RNA [K01979]
* 131453191: 18S ribosomal RNA [K01979]
* 131453194: 18S ribosomal RNA [K01979]
* 131453201: 18S ribosomal RNA [K01979]
* 131453203: 18S ribosomal RNA [K01979]
* 131453205: 18S ribosomal RNA [K01979]
* 131453209: 18S ribosomal RNA [K01979]
* 131453215: 18S ribosomal RNA [K01979]
* 131453216: 18S ribosomal RNA [K01979]
* 131453221: 18S ribosomal RNA [K01979]
* 131453224: 18S ribosomal RNA [K01979]
* 131453225: 18S ribosomal RNA [K01979]
* 131453233: 18S ribosomal RNA [K01979]
* 131453239: 18S ribosomal RNA [K01979]
* 131453240: 18S ribosomal RNA [K01979]
* 131453241: 18S ribosomal RNA [K01979]
* 131453243: 18S ribosomal RNA [K01979]
* 131453252: 18S ribosomal RNA [K01979]
* 131453253: 18S ribosomal RNA [K01979]
* 131453259: 18S ribosomal RNA [K01979]
* 131453260: 18S ribosomal RNA [K01979]
* 131453263: 18S ribosomal RNA [K01979]
* 131453649: 18S ribosomal RNA [K01979]
* 131453650: 18S ribosomal RNA [K01979]
* 131453653: 18S ribosomal RNA [K01979]
* 131453661: 18S ribosomal RNA [K01979]
* 131453662: 18S ribosomal RNA [K01979]
* 131453753: 18S ribosomal RNA [K01979]
* 131453758: 18S ribosomal RNA [K01979]
* 131453759: 18S ribosomal RNA [K01979]
* 131453765: 18S ribosomal RNA [K01979]
* 131453766: 18S ribosomal RNA [K01979]
* 131453768: 18S ribosomal RNA [K01979]
* 131453769: 18S ribosomal RNA [K01979]
* 131453770: 18S ribosomal RNA [K01979]
* 131453777: 18S ribosomal RNA [K01979]
* 131453780: 18S ribosomal RNA [K01979]
* 131453784: 18S ribosomal RNA [K01979]
* 131453790: 18S ribosomal RNA [K01979]
* 131453791: 18S ribosomal RNA [K01979]
* 131453795: 18S ribosomal RNA [K01979]
* 131453796: 18S ribosomal RNA [K01979]
* 131453805: 18S ribosomal RNA [K01979]
* 131453806: 18S ribosomal RNA [K01979]
* 131454607: 18S ribosomal RNA [K01979]
* 131454610: 18S ribosomal RNA [K01979]
* 131454614: 18S ribosomal RNA [K01979]
* 131454615: 18S ribosomal RNA [K01979]
* 131454616: 18S ribosomal RNA [K01979]
* 131454623: 18S ribosomal RNA [K01979]
* 131454627: 18S ribosomal RNA [K01979]
* 131454629: 18S ribosomal RNA [K01979]
* 131454635: 18S ribosomal RNA [K01979]
* 131454641: 18S ribosomal RNA [K01979]
* 131454642: 18S ribosomal RNA [K01979]
* 131454643: 18S ribosomal RNA [K01979]
* 131454648: 18S ribosomal RNA [K01979]
* 131454650: 18S ribosomal RNA [K01979]
* 131454657: 18S ribosomal RNA [K01979]
* 131454658: 18S ribosomal RNA [K01979]
* 131454664: 18S ribosomal RNA [K01979]
* 131454665: 18S ribosomal RNA [K01979]
* 131454669: 18S ribosomal RNA [K01979]
* 131454670: 18S ribosomal RNA [K01979]
* 131454678: 18S ribosomal RNA [K01979]
* 131454679: 18S ribosomal RNA [K01979]
* 131454680: 18S ribosomal RNA [K01979]
* 131454688: 18S ribosomal RNA [K01979]
* 131454689: 18S ribosomal RNA [K01979]
* 131454693: 18S ribosomal RNA [K01979]
* 131454697: 18S ribosomal RNA [K01979]
* 131454698: 18S ribosomal RNA [K01979]
* 131454702: 18S ribosomal RNA [K01979]
* 131454707: 18S ribosomal RNA [K01979]
* 131454708: 18S ribosomal RNA [K01979]
* 131454710: 18S ribosomal RNA [K01979]
* 131454717: 18S ribosomal RNA [K01979]
* 131454718: 18S ribosomal RNA [K01979]
* 131454721: 18S ribosomal RNA [K01979]
* 131454722: 18S ribosomal RNA [K01979]
* 131454725: 18S ribosomal RNA [K01979]
* 131454732: 18S ribosomal RNA [K01979]
* 131454733: 18S ribosomal RNA [K01979]
* 131454736: 18S ribosomal RNA [K01979]
* 131454744: 18S ribosomal RNA [K01979]
* 131454745: 18S ribosomal RNA [K01979]
* 131454748: 18S ribosomal RNA [K01979]
* 131454753: 18S ribosomal RNA [K01979]
* 131454754: 18S ribosomal RNA [K01979]
* 131454756: 18S ribosomal RNA [K01979]
* 131454763: 18S ribosomal RNA [K01979]
* 131454764: 18S ribosomal RNA [K01979]
* 131454770: 18S ribosomal RNA [K01979]
* 131454771: 18S ribosomal RNA [K01979]
* 131454773: 18S ribosomal RNA [K01979]
* 131454774: 18S ribosomal RNA [K01979]
* 131454779: 18S ribosomal RNA [K01979]
* 131454783: 18S ribosomal RNA [K01979]
* 131454792: 18S ribosomal RNA [K01979]
* 131454793: 18S ribosomal RNA [K01979]
* 131454796: 18S ribosomal RNA [K01979]
* 131454797: 18S ribosomal RNA [K01979]
* 131454804: 18S ribosomal RNA [K01979]
* 131454806: 18S ribosomal RNA [K01979]
* 131454810: 18S ribosomal RNA [K01979]
* 131454816: 18S ribosomal RNA [K01979]
* 131454817: 18S ribosomal RNA [K01979]
* 131454822: 18S ribosomal RNA [K01979]
* 131454823: 18S ribosomal RNA [K01979]
* 131454826: 18S ribosomal RNA [K01979]
* 131454829: 18S ribosomal RNA [K01979]
* 131454830: 18S ribosomal RNA [K01979]
* 131454831: 18S ribosomal RNA [K01979]
* 131454838: 18S ribosomal RNA [K01979]
* 131455120: 18S ribosomal RNA [K01979]
* 131455121: 18S ribosomal RNA [K01979]
* 131455125: 18S ribosomal RNA [K01979]
* 131455126: 18S ribosomal RNA [K01979]
* 131455129: 18S ribosomal RNA [K01979]
* 131455134: 18S ribosomal RNA [K01979]
* 131455135: 18S ribosomal RNA [K01979]
* 131455137: 18S ribosomal RNA [K01979]
* 131455145: 18S ribosomal RNA [K01979]
* 131455146: 18S ribosomal RNA [K01979]
* 131455148: 18S ribosomal RNA [K01979]
* 131455153: 18S ribosomal RNA [K01979]
* 131455154: 18S ribosomal RNA [K01979]
* 131440754: 5S ribosomal RNA [K01981]
* 131440755: 5S ribosomal RNA [K01981]
* 131440756: 5S ribosomal RNA [K01981]
* 131440757: 5S ribosomal RNA [K01981]
* 131440758: 5S ribosomal RNA [K01981]
* 131440759: 5S ribosomal RNA [K01981]
* 131440760: 5S ribosomal RNA [K01981]
* 131440761: 5S ribosomal RNA [K01981]
* 131440762: 5S ribosomal RNA [K01981]
* 131440763: 5S ribosomal RNA [K01981]
* 131440764: 5S ribosomal RNA [K01981]
* 131440766: 5S ribosomal RNA [K01981]
* 131440767: 5S ribosomal RNA [K01981]
* 131440768: 5S ribosomal RNA [K01981]
* 131440770: 5S ribosomal RNA [K01981]
* 131440771: 5S ribosomal RNA [K01981]
* 131440772: 5S ribosomal RNA [K01981]
* 131440773: 5S ribosomal RNA [K01981]
* 131440774: 5S ribosomal RNA [K01981]
* 131440775: 5S ribosomal RNA [K01981]
* 131440776: 5S ribosomal RNA [K01981]
* 131440777: 5S ribosomal RNA [K01981]
* 131440778: 5S ribosomal RNA [K01981]
* 131440779: 5S ribosomal RNA [K01981]
* 131440781: 5S ribosomal RNA [K01981]
* 131440782: 5S ribosomal RNA [K01981]
* 131440783: 5S ribosomal RNA [K01981]
* 131440785: 5S ribosomal RNA [K01981]
* 131440786: 5S ribosomal RNA [K01981]
* 131440787: 5S ribosomal RNA [K01981]
* 131440788: 5S ribosomal RNA [K01981]
* 131440789: 5S ribosomal RNA [K01981]
* 131440790: 5S ribosomal RNA [K01981]
* 131440791: 5S ribosomal RNA [K01981]
* 131440792: 5S ribosomal RNA [K01981]
* 131440793: 5S ribosomal RNA [K01981]
* 131440794: 5S ribosomal RNA [K01981]
* 131440795: 5S ribosomal RNA [K01981]
* 131440797: 5S ribosomal RNA [K01981]
* 131440798: 5S ribosomal RNA [K01981]
* 131440799: 5S ribosomal RNA [K01981]
* 131440800: 5S ribosomal RNA [K01981]
* 131440801: 5S ribosomal RNA [K01981]
* 131440802: 5S ribosomal RNA [K01981]
* 131440803: 5S ribosomal RNA [K01981]
* 131440804: 5S ribosomal RNA [K01981]
* 131440805: 5S ribosomal RNA [K01981]
* 131440806: 5S ribosomal RNA [K01981]
* 131440807: 5S ribosomal RNA [K01981]
* 131440808: 5S ribosomal RNA [K01981]
* 131440809: 5S ribosomal RNA [K01981]
* 131440810: 5S ribosomal RNA [K01981]
* 131440811: 5S ribosomal RNA [K01981]
* 131440813: 5S ribosomal RNA [K01981]
* 131440814: 5S ribosomal RNA [K01981]
* 131440815: 5S ribosomal RNA [K01981]
* 131440816: 5S ribosomal RNA [K01981]
* 131440817: 5S ribosomal RNA [K01981]
* 131440818: 5S ribosomal RNA [K01981]
* 131440819: 5S ribosomal RNA [K01981]
* 131440820: 5S ribosomal RNA [K01981]
* 131440821: 5S ribosomal RNA [K01981]
* 131440822: 5S ribosomal RNA [K01981]
* 131440823: 5S ribosomal RNA [K01981]
* 131440825: 5S ribosomal RNA [K01981]
* 131440826: 5S ribosomal RNA [K01981]
* 131440827: 5S ribosomal RNA [K01981]
* 131440828: 5S ribosomal RNA [K01981]
* 131440829: 5S ribosomal RNA [K01981]
* 131440830: 5S ribosomal RNA [K01981]
* 131440831: 5S ribosomal RNA [K01981]
* 131440832: 5S ribosomal RNA [K01981]
* 131440833: 5S ribosomal RNA [K01981]
* 131440834: 5S ribosomal RNA [K01981]
* 131440835: 5S ribosomal RNA [K01981]
* 131440836: 5S ribosomal RNA [K01981]
* 131440837: 5S ribosomal RNA [K01981]
* 131440838: 5S ribosomal RNA [K01981]
* 131440839: 5S ribosomal RNA [K01981]
* 131440840: 5S ribosomal RNA [K01981]
* 131440841: 5S ribosomal RNA [K01981]
* 131440842: 5S ribosomal RNA [K01981]
* 131440843: 5S ribosomal RNA [K01981]
* 131440844: 5S ribosomal RNA [K01981]
* 131440845: 5S ribosomal RNA [K01981]
* 131440846: 5S ribosomal RNA [K01981]
* 131440847: 5S ribosomal RNA [K01981]
* 131440849: 5S ribosomal RNA [K01981]
* 131440850: 5S ribosomal RNA [K01981]
* 131440851: 5S ribosomal RNA [K01981]
* 131440852: 5S ribosomal RNA [K01981]
* 131440853: 5S ribosomal RNA [K01981]
* 131440854: 5S ribosomal RNA [K01981]
* 131440855: 5S ribosomal RNA [K01981]
* 131440856: 5S ribosomal RNA [K01981]
* 131440857: 5S ribosomal RNA [K01981]
* 131440858: 5S ribosomal RNA [K01981]
* 131440860: 5S ribosomal RNA [K01981]
* 131440861: 5S ribosomal RNA [K01981]
* 131440862: 5S ribosomal RNA [K01981]
* 131440863: 5S ribosomal RNA [K01981]
* 131440864: 5S ribosomal RNA [K01981]
* 131440865: 5S ribosomal RNA [K01981]
* 131440866: 5S ribosomal RNA [K01981]
* 131440867: 5S ribosomal RNA [K01981]
* 131440868: 5S ribosomal RNA [K01981]
* 131440869: 5S ribosomal RNA [K01981]
* 131440872: 5S ribosomal RNA [K01981]
* 131440873: 5S ribosomal RNA [K01981]
* 131440874: 5S ribosomal RNA [K01981]
* 131440875: 5S ribosomal RNA [K01981]
* 131440876: 5S ribosomal RNA [K01981]
* 131440877: 5S ribosomal RNA [K01981]
* 131440878: 5S ribosomal RNA [K01981]
* 131440879: 5S ribosomal RNA [K01981]
* 131440880: 5S ribosomal RNA [K01981]
* 131440882: 5S ribosomal RNA [K01981]
* 131440883: 5S ribosomal RNA [K01981]
* 131440884: 5S ribosomal RNA [K01981]
* 131440885: 5S ribosomal RNA [K01981]
* 131440886: 5S ribosomal RNA [K01981]
* 131440887: 5S ribosomal RNA [K01981]
* 131440888: 5S ribosomal RNA [K01981]
* 131440889: 5S ribosomal RNA [K01981]
* 131440890: 5S ribosomal RNA [K01981]
* 131440891: 5S ribosomal RNA [K01981]
* 131440892: 5S ribosomal RNA [K01981]
* 131440893: 5S ribosomal RNA [K01981]
* 131440894: 5S ribosomal RNA [K01981]
* 131440895: 5S ribosomal RNA [K01981]
* 131440896: 5S ribosomal RNA [K01981]
* 131440897: 5S ribosomal RNA [K01981]
* 131440898: 5S ribosomal RNA [K01981]
* 131440899: 5S ribosomal RNA [K01981]
* 131440900: 5S ribosomal RNA [K01981]
* 131440901: 5S ribosomal RNA [K01981]
* 131440902: 5S ribosomal RNA [K01981]
* 131440903: 5S ribosomal RNA [K01981]
* 131440904: 5S ribosomal RNA [K01981]
* 131440905: 5S ribosomal RNA [K01981]
* 131440906: 5S ribosomal RNA [K01981]
* 131440908: 5S ribosomal RNA [K01981]
* 131440911: 5S ribosomal RNA [K01981]
* 131440912: 5S ribosomal RNA [K01981]
* 131440913: 5S ribosomal RNA [K01981]
* 131440914: 5S ribosomal RNA [K01981]
* 131440915: 5S ribosomal RNA [K01981]
* 131440916: 5S ribosomal RNA [K01981]
* 131440917: 5S ribosomal RNA [K01981]
* 131440918: 5S ribosomal RNA [K01981]
* 131440919: 5S ribosomal RNA [K01981]
* 131440920: 5S ribosomal RNA [K01981]
* 131440921: 5S ribosomal RNA [K01981]
* 131440922: 5S ribosomal RNA [K01981]
* 131440924: 5S ribosomal RNA [K01981]
* 131440925: 5S ribosomal RNA [K01981]
* 131440926: 5S ribosomal RNA [K01981]
* 131440927: 5S ribosomal RNA [K01981]
* 131440928: 5S ribosomal RNA [K01981]
* 131440929: 5S ribosomal RNA [K01981]
* 131440930: 5S ribosomal RNA [K01981]
* 131440931: 5S ribosomal RNA [K01981]
* 131440932: 5S ribosomal RNA [K01981]
* 131440933: 5S ribosomal RNA [K01981]
* 131440934: 5S ribosomal RNA [K01981]
* 131440935: 5S ribosomal RNA [K01981]
* 131440936: 5S ribosomal RNA [K01981]
* 131440937: 5S ribosomal RNA [K01981]
* 131440938: 5S ribosomal RNA [K01981]
* 131440940: 5S ribosomal RNA [K01981]
* 131440941: 5S ribosomal RNA [K01981]
* 131440942: 5S ribosomal RNA [K01981]
* 131440943: 5S ribosomal RNA [K01981]
* 131440944: 5S ribosomal RNA [K01981]
* 131440945: 5S ribosomal RNA [K01981]
* 131440946: 5S ribosomal RNA [K01981]
* 131440947: 5S ribosomal RNA [K01981]
* 131440948: 5S ribosomal RNA [K01981]
* 131440949: 5S ribosomal RNA [K01981]
* 131440950: 5S ribosomal RNA [K01981]
* 131440951: 5S ribosomal RNA [K01981]
* 131440952: 5S ribosomal RNA [K01981]
* 131440953: 5S ribosomal RNA [K01981]
* 131440954: 5S ribosomal RNA [K01981]
* 131440956: 5S ribosomal RNA [K01981]
* 131440957: 5S ribosomal RNA [K01981]
* 131440958: 5S ribosomal RNA [K01981]
* 131440959: 5S ribosomal RNA [K01981]
* 131440960: 5S ribosomal RNA [K01981]
* 131440961: 5S ribosomal RNA [K01981]
* 131440962: 5S ribosomal RNA [K01981]
* 131440963: 5S ribosomal RNA [K01981]
* 131440964: 5S ribosomal RNA [K01981]
* 131440965: 5S ribosomal RNA [K01981]
* 131440967: 5S ribosomal RNA [K01981]
* 131440968: 5S ribosomal RNA [K01981]
* 131440969: 5S ribosomal RNA [K01981]
* 131440970: 5S ribosomal RNA [K01981]
* 131440971: 5S ribosomal RNA [K01981]
* 131440972: 5S ribosomal RNA [K01981]
* 131440973: 5S ribosomal RNA [K01981]
* 131440974: 5S ribosomal RNA [K01981]
* 131440975: 5S ribosomal RNA [K01981]
* 131440976: 5S ribosomal RNA [K01981]
* 131440977: 5S ribosomal RNA [K01981]
* 131440978: 5S ribosomal RNA [K01981]
* 131440979: 5S ribosomal RNA [K01981]
* 131440980: 5S ribosomal RNA [K01981]
* 131440981: 5S ribosomal RNA [K01981]
* 131440982: 5S ribosomal RNA [K01981]
* 131440983: 5S ribosomal RNA [K01981]
* 131440984: 5S ribosomal RNA [K01981]
* 131440985: 5S ribosomal RNA [K01981]
* 131440986: 5S ribosomal RNA [K01981]
* 131440987: 5S ribosomal RNA [K01981]
* 131440988: 5S ribosomal RNA [K01981]
* 131440989: 5S ribosomal RNA [K01981]
* 131440990: 5S ribosomal RNA [K01981]
* 131440991: 5S ribosomal RNA [K01981]
* 131440993: 5S ribosomal RNA [K01981]
* 131440994: 5S ribosomal RNA [K01981]
* 131440995: 5S ribosomal RNA [K01981]
* 131440996: 5S ribosomal RNA [K01981]
* 131440997: 5S ribosomal RNA [K01981]
* 131440998: 5S ribosomal RNA [K01981]
* 131440999: 5S ribosomal RNA [K01981]
* 131441000: 5S ribosomal RNA [K01981]
* 131441001: 5S ribosomal RNA [K01981]
* 131441002: 5S ribosomal RNA [K01981]
* 131441003: 5S ribosomal RNA [K01981]
* 131441004: 5S ribosomal RNA [K01981]
* 131441006: 5S ribosomal RNA [K01981]
* 131441007: 5S ribosomal RNA [K01981]
* 131441008: 5S ribosomal RNA [K01981]
* 131441009: 5S ribosomal RNA [K01981]
* 131441010: 5S ribosomal RNA [K01981]
* 131441011: 5S ribosomal RNA [K01981]
* 131441012: 5S ribosomal RNA [K01981]
* 131441013: 5S ribosomal RNA [K01981]
* 131441014: 5S ribosomal RNA [K01981]
* 131441015: 5S ribosomal RNA [K01981]
* 131441017: 5S ribosomal RNA [K01981]
* 131441019: 5S ribosomal RNA [K01981]
* 131441020: 5S ribosomal RNA [K01981]
* 131441021: 5S ribosomal RNA [K01981]
* 131441022: 5S ribosomal RNA [K01981]
* 131441023: 5S ribosomal RNA [K01981]
* 131441024: 5S ribosomal RNA [K01981]
* 131441025: 5S ribosomal RNA [K01981]
* 131441026: 5S ribosomal RNA [K01981]
* 131441027: 5S ribosomal RNA [K01981]
* 131441028: 5S ribosomal RNA [K01981]
* 131441029: 5S ribosomal RNA [K01981]
* 131441030: 5S ribosomal RNA [K01981]
* 131441031: 5S ribosomal RNA [K01981]
* 131441032: 5S ribosomal RNA [K01981]
* 131441033: 5S ribosomal RNA [K01981]
* 131441034: 5S ribosomal RNA [K01981]
* 131441035: 5S ribosomal RNA [K01981]
* 131441036: 5S ribosomal RNA [K01981]
* 131441037: 5S ribosomal RNA [K01981]
* 131441038: 5S ribosomal RNA [K01981]
* 131441039: 5S ribosomal RNA [K01981]
* 131441040: 5S ribosomal RNA [K01981]
* 131441041: 5S ribosomal RNA [K01981]
* 131441042: 5S ribosomal RNA [K01981]
* 131441043: 5S ribosomal RNA [K01981]
* 131441045: 5S ribosomal RNA [K01981]
* 131441046: 5S ribosomal RNA [K01981]
* 131441047: 5S ribosomal RNA [K01981]
* 131441048: 5S ribosomal RNA [K01981]
* 131441049: 5S ribosomal RNA [K01981]
* 131441050: 5S ribosomal RNA [K01981]
* 131441051: 5S ribosomal RNA [K01981]
* 131441052: 5S ribosomal RNA [K01981]
* 131441053: 5S ribosomal RNA [K01981]
* 131441054: 5S ribosomal RNA [K01981]
* 131441056: 5S ribosomal RNA [K01981]
* 131441057: 5S ribosomal RNA [K01981]
* 131441058: 5S ribosomal RNA [K01981]
* 131441059: 5S ribosomal RNA [K01981]
* 131441060: 5S ribosomal RNA [K01981]
* 131441061: 5S ribosomal RNA [K01981]
* 131441062: 5S ribosomal RNA [K01981]
* 131441063: 5S ribosomal RNA [K01981]
* 131441064: 5S ribosomal RNA [K01981]
* 131441065: 5S ribosomal RNA [K01981]
* 131441066: 5S ribosomal RNA [K01981]
* 131441067: 5S ribosomal RNA [K01981]
* 131441068: 5S ribosomal RNA [K01981]
* 131441069: 5S ribosomal RNA [K01981]
* 131441070: 5S ribosomal RNA [K01981]
* 131441072: 5S ribosomal RNA [K01981]
* 131441073: 5S ribosomal RNA [K01981]
* 131441074: 5S ribosomal RNA [K01981]
* 131441075: 5S ribosomal RNA [K01981]
* 131441076: 5S ribosomal RNA [K01981]
* 131441078: 5S ribosomal RNA [K01981]
* 131441079: 5S ribosomal RNA [K01981]
* 131441080: 5S ribosomal RNA [K01981]
* 131441081: 5S ribosomal RNA [K01981]
* 131441082: 5S ribosomal RNA [K01981]
* 131441083: 5S ribosomal RNA [K01981]
* 131441084: 5S ribosomal RNA [K01981]
* 131441085: 5S ribosomal RNA [K01981]
* 131441086: 5S ribosomal RNA [K01981]
* 131441087: 5S ribosomal RNA [K01981]
* 131441088: 5S ribosomal RNA [K01981]
* 131441089: 5S ribosomal RNA [K01981]
* 131441090: 5S ribosomal RNA [K01981]
* 131441091: 5S ribosomal RNA [K01981]
* 131441092: 5S ribosomal RNA [K01981]
* 131441093: 5S ribosomal RNA [K01981]
* 131441094: 5S ribosomal RNA [K01981]
* 131441095: 5S ribosomal RNA [K01981]
* 131441096: 5S ribosomal RNA [K01981]
* 131441097: 5S ribosomal RNA [K01981]
* 131441098: 5S ribosomal RNA [K01981]
* 131441099: 5S ribosomal RNA [K01981]
* 131441100: 5S ribosomal RNA [K01981]
* 131441101: 5S ribosomal RNA [K01981]
* 131441102: 5S ribosomal RNA [K01981]
* 131441103: 5S ribosomal RNA [K01981]
* 131441104: 5S ribosomal RNA [K01981]
* 131441105: 5S ribosomal RNA [K01981]
* 131441106: 5S ribosomal RNA [K01981]
* 131441107: 5S ribosomal RNA [K01981]
* 131441108: 5S ribosomal RNA [K01981]
* 131441109: 5S ribosomal RNA [K01981]
* 131441110: 5S ribosomal RNA [K01981]
* 131441111: 5S ribosomal RNA [K01981]
* 131441112: 5S ribosomal RNA [K01981]
* 131441113: 5S ribosomal RNA [K01981]
* 131441114: 5S ribosomal RNA [K01981]
* 131441115: 5S ribosomal RNA [K01981]
* 131441116: 5S ribosomal RNA [K01981]
* 131441117: 5S ribosomal RNA [K01981]
* 131441118: 5S ribosomal RNA [K01981]
* 131441119: 5S ribosomal RNA [K01981]
* 131441120: 5S ribosomal RNA [K01981]
* 131441121: 5S ribosomal RNA [K01981]
* 131441122: 5S ribosomal RNA [K01981]
* 131441123: 5S ribosomal RNA [K01981]
* 131441124: 5S ribosomal RNA [K01981]
* 131441125: 5S ribosomal RNA [K01981]
* 131441126: 5S ribosomal RNA [K01981]
* 131441127: 5S ribosomal RNA [K01981]
* 131441128: 5S ribosomal RNA [K01981]
* 131441129: 5S ribosomal RNA [K01981]
* 131441130: 5S ribosomal RNA [K01981]
* 131441131: 5S ribosomal RNA [K01981]
* 131441132: 5S ribosomal RNA [K01981]
* 131441133: 5S ribosomal RNA [K01981]
* 131441134: 5S ribosomal RNA [K01981]
* 131441135: 5S ribosomal RNA [K01981]
* 131441136: 5S ribosomal RNA [K01981]
* 131441137: 5S ribosomal RNA [K01981]
* 131441138: 5S ribosomal RNA [K01981]
* 131441139: 5S ribosomal RNA [K01981]
* 131441140: 5S ribosomal RNA [K01981]
* 131441141: 5S ribosomal RNA [K01981]
* 131441142: 5S ribosomal RNA [K01981]
* 131441143: 5S ribosomal RNA [K01981]
* 131441144: 5S ribosomal RNA [K01981]
* 131441145: 5S ribosomal RNA [K01981]
* 131441146: 5S ribosomal RNA [K01981]
* 131441147: 5S ribosomal RNA [K01981]
* 131441148: 5S ribosomal RNA [K01981]
* 131441149: 5S ribosomal RNA [K01981]
* 131441150: 5S ribosomal RNA [K01981]
* 131441151: 5S ribosomal RNA [K01981]
* 131441152: 5S ribosomal RNA [K01981]
* 131441153: 5S ribosomal RNA [K01981]
* 131441154: 5S ribosomal RNA [K01981]
* 131441155: 5S ribosomal RNA [K01981]
* 131441156: 5S ribosomal RNA [K01981]
* 131441158: 5S ribosomal RNA [K01981]
* 131441159: 5S ribosomal RNA [K01981]
* 131441160: 5S ribosomal RNA [K01981]
* 131441161: 5S ribosomal RNA [K01981]
* 131441162: 5S ribosomal RNA [K01981]
* 131441163: 5S ribosomal RNA [K01981]
* 131441164: 5S ribosomal RNA [K01981]
* 131441165: 5S ribosomal RNA [K01981]
* 131441166: 5S ribosomal RNA [K01981]
* 131441167: 5S ribosomal RNA [K01981]
* 131441168: 5S ribosomal RNA [K01981]
* 131441169: 5S ribosomal RNA [K01981]
* 131441170: 5S ribosomal RNA [K01981]
* 131441171: 5S ribosomal RNA [K01981]
* 131441172: 5S ribosomal RNA [K01981]
* 131441174: 5S ribosomal RNA [K01981]
* 131441175: 5S ribosomal RNA [K01981]
* 131441176: 5S ribosomal RNA [K01981]
* 131441177: 5S ribosomal RNA [K01981]
* 131441178: 5S ribosomal RNA [K01981]
* 131441179: 5S ribosomal RNA [K01981]
* 131441180: 5S ribosomal RNA [K01981]
* 131441181: 5S ribosomal RNA [K01981]
* 131441182: 5S ribosomal RNA [K01981]
* 131441183: 5S ribosomal RNA [K01981]
* 131441185: 5S ribosomal RNA [K01981]
* 131441186: 5S ribosomal RNA [K01981]
* 131441187: 5S ribosomal RNA [K01981]
* 131441188: 5S ribosomal RNA [K01981]
* 131441189: 5S ribosomal RNA [K01981]
* 131441190: 5S ribosomal RNA [K01981]
* 131441191: 5S ribosomal RNA [K01981]
* 131441192: 5S ribosomal RNA [K01981]
* 131441193: 5S ribosomal RNA [K01981]
* 131441195: 5S ribosomal RNA [K01981]
* 131441196: 5S ribosomal RNA [K01981]
* 131441197: 5S ribosomal RNA [K01981]
* 131441198: 5S ribosomal RNA [K01981]
* 131441199: 5S ribosomal RNA [K01981]
* 131441201: 5S ribosomal RNA [K01981]
* 131441202: 5S ribosomal RNA [K01981]
* 131441203: 5S ribosomal RNA [K01981]
* 131441204: 5S ribosomal RNA [K01981]
* 131441205: 5S ribosomal RNA [K01981]
* 131441206: 5S ribosomal RNA [K01981]
* 131441207: 5S ribosomal RNA [K01981]
* 131441208: 5S ribosomal RNA [K01981]
* 131441209: 5S ribosomal RNA [K01981]
* 131441210: 5S ribosomal RNA [K01981]
* 131441211: 5S ribosomal RNA [K01981]
* 131441212: 5S ribosomal RNA [K01981]
* 131441213: 5S ribosomal RNA [K01981]
* 131441214: 5S ribosomal RNA [K01981]
* 131441215: 5S ribosomal RNA [K01981]
* 131441216: 5S ribosomal RNA [K01981]
* 131441217: 5S ribosomal RNA [K01981]
* 131441218: 5S ribosomal RNA [K01981]
* 131441219: 5S ribosomal RNA [K01981]
* 131441220: 5S ribosomal RNA [K01981]
* 131441221: 5S ribosomal RNA [K01981]
* 131441222: 5S ribosomal RNA [K01981]
* 131441223: 5S ribosomal RNA [K01981]
* 131441224: 5S ribosomal RNA [K01981]
* 131441225: 5S ribosomal RNA [K01981]
* 131441227: 5S ribosomal RNA [K01981]
* 131441228: 5S ribosomal RNA [K01981]
* 131441229: 5S ribosomal RNA [K01981]
* 131441230: 5S ribosomal RNA [K01981]
* 131441231: 5S ribosomal RNA [K01981]
* 131441232: 5S ribosomal RNA [K01981]
* 131441233: 5S ribosomal RNA [K01981]
* 131441234: 5S ribosomal RNA [K01981]
* 131441235: 5S ribosomal RNA [K01981]
* 131441236: 5S ribosomal RNA [K01981]
* 131441237: 5S ribosomal RNA [K01981]
* 131441238: 5S ribosomal RNA [K01981]
* 131441239: 5S ribosomal RNA [K01981]
* 131441240: 5S ribosomal RNA [K01981]
* 131441241: 5S ribosomal RNA [K01981]
* 131441243: 5S ribosomal RNA [K01981]
* 131441244: 5S ribosomal RNA [K01981]
* 131441245: 5S ribosomal RNA [K01981]
* 131441246: 5S ribosomal RNA [K01981]
* 131441247: 5S ribosomal RNA [K01981]
* 131441249: 5S ribosomal RNA [K01981]
* 131441250: 5S ribosomal RNA [K01981]
* 131441251: 5S ribosomal RNA [K01981]
* 131441253: 5S ribosomal RNA [K01981]
* 131441254: 5S ribosomal RNA [K01981]
* 131441255: 5S ribosomal RNA [K01981]
* 131441256: 5S ribosomal RNA [K01981]
* 131441257: 5S ribosomal RNA [K01981]
* 131441259: 5S ribosomal RNA [K01981]
* 131441260: 5S ribosomal RNA [K01981]
* 131441261: 5S ribosomal RNA [K01981]
* 131441262: 5S ribosomal RNA [K01981]
* 131441263: 5S ribosomal RNA [K01981]
* 131441264: 5S ribosomal RNA [K01981]
* 131441265: 5S ribosomal RNA [K01981]
* 131441266: 5S ribosomal RNA [K01981]
* 131441267: 5S ribosomal RNA [K01981]
* 131441268: 5S ribosomal RNA [K01981]
* 131441269: 5S ribosomal RNA [K01981]
* 131441270: 5S ribosomal RNA [K01981]
* 131441271: 5S ribosomal RNA [K01981]
* 131441272: 5S ribosomal RNA [K01981]
* 131441273: 5S ribosomal RNA [K01981]
* 131441275: 5S ribosomal RNA [K01981]
* 131441276: 5S ribosomal RNA [K01981]
* 131441277: 5S ribosomal RNA [K01981]
* 131441279: 5S ribosomal RNA [K01981]
* 131441280: 5S ribosomal RNA [K01981]
* 131441284: 5S ribosomal RNA [K01981]
* 131441295: 5S ribosomal RNA [K01981]
* 131441296: 5S ribosomal RNA [K01981]
* 131441297: 5S ribosomal RNA [K01981]
* 131441298: 5S ribosomal RNA [K01981]
* 131441299: 5S ribosomal RNA [K01981]
* 131441300: 5S ribosomal RNA [K01981]
* 131441301: 5S ribosomal RNA [K01981]
* 131441302: 5S ribosomal RNA [K01981]
* 131441303: 5S ribosomal RNA [K01981]
* 131441304: 5S ribosomal RNA [K01981]
* 131441305: 5S ribosomal RNA [K01981]
* 131441306: 5S ribosomal RNA [K01981]
* 131441307: 5S ribosomal RNA [K01981]
* 131441308: 5S ribosomal RNA [K01981]
* 131441309: 5S ribosomal RNA [K01981]
* 131441311: 5S ribosomal RNA [K01981]
* 131441312: 5S ribosomal RNA [K01981]
* 131441313: 5S ribosomal RNA [K01981]
* 131441314: 5S ribosomal RNA [K01981]
* 131441315: 5S ribosomal RNA [K01981]
* 131441316: 5S ribosomal RNA [K01981]
* 131441317: 5S ribosomal RNA [K01981]
* 131441318: 5S ribosomal RNA [K01981]
* 131441319: 5S ribosomal RNA [K01981]
* 131441321: 5S ribosomal RNA [K01981]
* 131441322: 5S ribosomal RNA [K01981]
* 131441323: 5S ribosomal RNA [K01981]
* 131441324: 5S ribosomal RNA [K01981]
* 131441325: 5S ribosomal RNA [K01981]
* 131441326: 5S ribosomal RNA [K01981]
* 131441327: 5S ribosomal RNA [K01981]
* 131441328: 5S ribosomal RNA [K01981]
* 131441329: 5S ribosomal RNA [K01981]
* 131441330: 5S ribosomal RNA [K01981]
* 131441332: 5S ribosomal RNA [K01981]
* 131441333: 5S ribosomal RNA [K01981]
* 131441334: 5S ribosomal RNA [K01981]
* 131441335: 5S ribosomal RNA [K01981]
* 131441336: 5S ribosomal RNA [K01981]
* 131441337: 5S ribosomal RNA [K01981]
* 131441338: 5S ribosomal RNA [K01981]
* 131441339: 5S ribosomal RNA [K01981]
* 131441340: 5S ribosomal RNA [K01981]
* 131441341: 5S ribosomal RNA [K01981]
* 131441342: 5S ribosomal RNA [K01981]
* 131441343: 5S ribosomal RNA [K01981]
* 131441344: 5S ribosomal RNA [K01981]
* 131441345: 5S ribosomal RNA [K01981]
* 131441348: 5S ribosomal RNA [K01981]
* 131441349: 5S ribosomal RNA [K01981]
* 131441350: 5S ribosomal RNA [K01981]
* 131441351: 5S ribosomal RNA [K01981]
* 131441352: 5S ribosomal RNA [K01981]
* 131441353: 5S ribosomal RNA [K01981]
* 131441354: 5S ribosomal RNA [K01981]
* 131441355: 5S ribosomal RNA [K01981]
* 131441356: 5S ribosomal RNA [K01981]
* 131441357: 5S ribosomal RNA [K01981]
* 131441358: 5S ribosomal RNA [K01981]
* 131441359: 5S ribosomal RNA [K01981]
* 131441360: 5S ribosomal RNA [K01981]
* 131441361: 5S ribosomal RNA [K01981]
* 131441362: 5S ribosomal RNA [K01981]
* 131441363: 5S ribosomal RNA [K01981]
* 131441364: 5S ribosomal RNA [K01981]
* 131441365: 5S ribosomal RNA [K01981]
* 131441366: 5S ribosomal RNA [K01981]
* 131441367: 5S ribosomal RNA [K01981]
* 131441368: 5S ribosomal RNA [K01981]
* 131441369: 5S ribosomal RNA [K01981]
* 131441370: 5S ribosomal RNA [K01981]
* 131441371: 5S ribosomal RNA [K01981]
* 131441373: 5S ribosomal RNA [K01981]
* 131441374: 5S ribosomal RNA [K01981]
* 131441375: 5S ribosomal RNA [K01981]
* 131441376: 5S ribosomal RNA [K01981]
* 131441377: 5S ribosomal RNA [K01981]
* 131441378: 5S ribosomal RNA [K01981]
* 131441379: 5S ribosomal RNA [K01981]
* 131441380: 5S ribosomal RNA [K01981]
* 131441381: 5S ribosomal RNA [K01981]
* 131441382: 5S ribosomal RNA [K01981]
* 131441383: 5S ribosomal RNA [K01981]
* 131441384: 5S ribosomal RNA [K01981]
* 131441385: 5S ribosomal RNA [K01981]
* 131441386: 5S ribosomal RNA [K01981]
* 131441387: 5S ribosomal RNA [K01981]
* 131441388: 5S ribosomal RNA [K01981]
* 131441389: 5S ribosomal RNA [K01981]
* 131441392: 5S ribosomal RNA [K01981]
* 131441393: 5S ribosomal RNA [K01981]
* 131441394: 5S ribosomal RNA [K01981]
* 131441395: 5S ribosomal RNA [K01981]
* 131441396: 5S ribosomal RNA [K01981]
* 131441397: 5S ribosomal RNA [K01981]
* 131441398: 5S ribosomal RNA [K01981]
* 131441399: 5S ribosomal RNA [K01981]
